Organism: Podilymbus podiceps. Proteins placed by automatic annotation (unreviewed entries).

Sub-pathway: UMP from uridine
Step 1 of 1: uridine/cytidine kinase (EC 2.7.1.48). Genes: Uckl1 (PODPOD_R02137, A0A7L0T985)
  uridine + ATP = UMP + ADP + H(+) [RHEA:16825]
  cytidine + ATP = CMP + ADP + H(+) [RHEA:24674]
Step 1 of 1: uridine/cytidine kinase (EC 2.7.1.48). Genes: Uck1 (PODPOD_R01951, A0A7L0SPP3), Uck2 (PODPOD_R08541, A0A7L0TB55)
  cytidine + ATP = CMP + ADP + H(+) [RHEA:24674]
  uridine + ATP = UMP + ADP + H(+) [RHEA:16825]

Sub-pathway: uracil from uridine (phosphorylase route)
Step 1 of 1: uridine phosphorylase (EC 2.4.2.3); pyrimidine-nucleoside phosphorylase (EC 2.4.2.2). Genes: Upp1 (PODPOD_R02548, A0A7L0T1L7)
  uridine + phosphate = alpha-D-ribose 1-phosphate + uracil [RHEA:24388]

Pathway: UMP biosynthesis via salvage pathway (pyrimidine metabolism) in Podilymbus podiceps.
